Organism: Streptococcus pneumoniae TIGR4
Source: SPNE170187Cyc 17.0 (computationally predicted pathway/genome database)

Steps:
1. S-adenosyl-L-methionine + fluoride => 5'-deoxy-5'-fluoroadenosine + L-methionine (EC 2.5.1.63)
   enzyme: 5'-fluoro-5'-deoxyadenosine synthase, encoded by SP_0481; located in unknown space; evidence: computational, PMID 15189570
2. 5'-deoxy-5'-fluoroadenosine + phosphate => adenine + 5-fluoro-5-deoxy-D-ribose-1-phosphate (EC 2.4.2.1)
   enzyme: purine nucleoside phosphorylase, encoded by deoD (SP_0835), SP_0831; located in cytoplasm
3. 5-fluoro-5-deoxy-D-ribose-1-phosphate => 5-fluoro-5-deoxy-d-ribulose-1-phosphate (EC 5.3.1)
   no enzyme is linked to this step in the database
4. 5-fluoro-5-deoxy-d-ribulose-1-phosphate => fluoroacetaldehyde + dihydroxyacetone phosphate
   no enzyme is linked to this step in the database
5. fluoroacetaldehyde + H2O + NAD+ => fluoroacetate + NADH + 2 H+ (EC 1.2.1.69)
   no enzyme is linked to this step in the database
6. fluoroacetaldehyde + L-threonine => acetaldehyde + 4-fluorothreonine (EC 2.2.1.8)
   no enzyme is linked to this step in the database
   follows step 4

Genes (3): SP_0481, deoD, SP_0831

This is the pathway fluoroacetate and fluorothreonine biosynthesis

Identifier: PWY-6644
Pathway class: Secondary Metabolites Biosynthesis
Evidence: computational
